Organism: Beta vulgaris
Source: MapMan bin assignment (PLAZA 5.0)

Genes assigned to this bin (1):
- EL10Ac8g19905

MapMan bin: Lipid metabolism > lipid A biosynthesis > UDP-3-O-(3-hydroxymyristoyl)glucosamine N-acyltransferase (LpxD)
Identifier: 5.6.3
Parent bin: Lipid metabolism > lipid A biosynthesis
